Acylcarnitine 5-octenoylcarnitine (SMP0123372, PW124828)

Organism: Homo sapiens
Category: Metabolite Pathway / Metabolic

Summary:
5-octenoylcarnitine is an acylcarnitine. The general role of acylcarnitines is to transport acyl-groups, organic acids and fatty acids, from the cytoplasm into the mitochondria so that they can be broken down to produce energy. As part of this process, 5-octenoic acid is first transported into the cell via the long-chain fatty acid transport protein 1 (FATP1). Once inside the cell it undergoes a reaction to form an acyl-CoA derivative called 5-octenoyl-CoA. This reaction is facilitated by the long-chain fatty-acid CoA ligase 1 protein, which adds a CoA moiety to appropriate acyl groups. Many acyl-CoA groups will then further react with other zwitterionic compounds such as carnitine (to form acylcarnitines) and amino acids (to form acyl amides). The carnitine needed to form acylcarnitines inside the cell is transported into the cell by the organic cation/carnitine transporter 2. In forming an acylcarnitine derivative, 5-octenoyl-CoA reacts with L-carnitine to form 5-octenoylcarnitine. This reaction is catalyzed by carnitine O-palmitoyltransferase. This enzyme resides in the mitochondrial outer membrane. While this reaction takes place, the 5-octenoylcarnitine is moved into the mitochondrial intermembrane space. Following the reaction, the newly synthesized acylcarnitine is transported into the mitochondrial matrix by a mitochondrial carnitine/acylcarnitine carrier protein found in the mitochondrial inner membrane. Once in the matrix, 5-octenoylcarnitine can react with the carnitine O-palmitoyltransferase 2 enzyme found in the mitochondrial inner membrane to once again form 5-octenoyl-CoA and L-carnitine. 5-octenoyl-CoA then enters into the mitochondrial beta-oxidation pathway to form aceytl-CoA. Acetyl-CoA can go on to enter the TCA cycle, or it can react with L-carnitine to form L-acetylcarnitine in a reaction catalyzed by Carnitine O-acetyltransferase. This reaction can occur in both directions, and L-acetylcarnitine and CoA can react to form acetyl-CoA and L-carnitine in certain circumstances. Finally, acetyl-CoA in the cytosol can be catalyzed by acetyl-CoA carboxylase 1 to form malonyl-CoA, which inhibits the action of carnitine O-palmitoyltransferase 1, thereby preventing 5-octenoylcarnitine from forming and thereby preventing it from being transported into the mitochondria.

Proteins:
Carnitine O-palmitoyltransferase 1, liver isoform (CPT1A, P50416); Long-chain fatty acid transport protein 1 (SLC27A1, Q6PCB7); Mitochondrial carnitine/acylcarnitine carrier protein (SLC25A20, O43772); Long-chain-fatty-acid--CoA ligase 1 (ACSL1, P33121); Acetyl-CoA carboxylase 1 (ACACA, Q13085); Malonyl-CoA decarboxylase, mitochondrial (MLYCD, O95822); Carnitine O-palmitoyltransferase 2, mitochondrial (CPT2, P23786); Carnitine O-acetyltransferase (CRAT, P43155); Transporter

Genes in the diagram:
SLC22A5

Compounds and other labels in the diagram:
Acetyl-CoA; Adenosine monophosphate; Adenosine triphosphate; Biotin; Carbon dioxide; Coenzyme A; Fatty Acids; L-Acetylcarnitine; L-Carnitine; Magnesium; Malonyl-CoA; Manganese; Pyrophosphate

Reactions among these elements:
1. Malonyl-CoA => Acetyl-CoA + Carbon dioxide; enzyme: Malonyl-CoA decarboxylase, mitochondrial (MLYCD)
2. Acetyl-CoA + L-Carnitine <=> L-Acetylcarnitine + Coenzyme A; enzyme: Carnitine O-acetyltransferase (CRAT)
3. L-Acetylcarnitine + L-Carnitine => Acetyl-CoA + Coenzyme A; enzyme: Carnitine O-acetyltransferase (CRAT)
4. Acetyl-CoA => Malonyl-CoA; enzyme: Acetyl-CoA carboxylase 1 (ACACA)

References:
PMID 1607358, PMID 8584017, PMID 14702039, PMID 12189492, PMID 7892212